Naphthalene degradation - Enterobacter hormaechei subsp. hormaechei
KEGG pathway eclz00626
Organism: Enterobacter hormaechei subsp. hormaechei (Prokaryotes > Bacteria > Enterobacteria > Enterobacter)
Derived from the reference map by orthology, which does not show that the pathway is active here.
Class: Metabolism > Xenobiotics biodegradation and metabolism

[Reactions]
1-Hydroxymethylnaphthalene => 1-Naphthaldehyde. 1-Hydroxymethylnaphthalene + NAD+ <=> 1-Naphthaldehyde + NADH + H+ (R06917, EC 1.1.1.1). Catalysed by alcohol dehydrogenase: LI64_21505; S-(hydroxymethyl)glutathione dehydrogenase / alcohol dehydrogenase: LI64_11740, LI64_17920, LI64_23280; acetaldehyde dehydrogenase / alcohol dehydrogenase: LI64_12220; alcohol dehydrogenase, propanol-preferring: adhP (LI64_11015).
(2-Naphthyl)methanol => 2-Naphthaldehyde. (2-Naphthyl)methanol + NAD+ <=> 2-Naphthaldehyde + NADH + H+ (R06927, EC 1.1.1.1). Catalysed by alcohol dehydrogenase: LI64_21505; S-(hydroxymethyl)glutathione dehydrogenase / alcohol dehydrogenase: LI64_11740, LI64_17920, LI64_23280; acetaldehyde dehydrogenase / alcohol dehydrogenase: LI64_12220; alcohol dehydrogenase, propanol-preferring: adhP.

[Compounds on the reference map, across all species]
Catechol; Succinyl-CoA; 2,5-Dihydroxybenzoate; Salicylate; Naphthalene; (2-Naphthyl)methanol; 2,3-Dihydroxytoluene; Naphthalene-1,2-diol; 1-Hydroxy-2-naphthoate; cis-1,2-Dihydronaphthalene-1,2-diol; Salicylaldehyde; trans-o-Hydroxybenzylidenepyruvate; 2-Hydroxychromene-2-carboxylate; 4-Methylcatechol; 1-Methylnaphthalene; cis-1,2-Dihydroxy-1,2-dihydro-8-methylnaphthalene; 1,2-Dihydroxy-8-methylnaphthalene; 2-Hydroxy-8-methylchromene-2-carboxylate; 2-Hydroxy-3-methylbenzalpyruvate; 3-Methylsalicylaldehyde; 3-Methylsalicylate; 1-Hydroxymethylnaphthalene; 1-Naphthaldehyde; 1-Naphthoic acid; cis-1,2-Dihydroxy-1,2-dihydro-8-carboxynaphthalene; 1,2-Dihydroxy-8-carboxynaphthalene; 2-Carboxy-2-hydroxy-8-carboxychromene; 2-Hydroxy-3-carboxybenzalpyruvate; 3-Formylsalicylic acid; 2-Hydroxyisophthalic acid; 2-Methylnaphthalene; 2-Naphthaldehyde; 4-Formylsalicylic acid; 2-Naphthoic acid; cis-1,2-Dihydroxy-1,2-dihydro-7-methylnaphthalene; 4-Methylsalicylate; cis-1,2-Dihydroxy-1,2-dihydro-7-hydroxymethylnaphthalene; 1,2-Dihydroxy-7-hydroxymethylnaphthalene; 2-Hydroxy-7-hydroxymethylchromene-2-carboxylate; 2-Hydroxy-4-hydroxymethylbenzalpyruvate; 4-Hydroxymethylsalicylaldehyde; 4-Hydroxymethylsalicylate; 4-Hydroxymethylcatechol; 5,6,7,8-Tetrahydro-2-naphthoic acid; cis-2-Carboxycyclohexyl-acetic acid; Decahydro-2-naphthoic acid; Tetralin; 2-Naphtylmethylsuccinic acid; Naphthyl-2-methyl-succinyl-CoA; Naphthyl-2-methylene-succinyl-CoA; Naphthyl-2-hydroxymethyl-succinyl CoA; Naphthyl-2-oxomethyl-succinyl-CoA; 2-Naphthoyl-CoA; 1,6-Naphthalenedisulfonic acid; 2,6-Naphthalenedisulfonic acid; 1,2-Dihydroxynaphthalene-6-sulfonate; (Z)-4-(2-Hydroxy-5-sulfonatophenyl)-2-oxo-3-butenoate; 5-Sulfosalicylate; 1-Naphthalenesulfonic acid; 2-Naphthalenesulfonic acid

[Related pathways]
Tyrosine metabolism; Benzoate degradation
